Mannose type O-glycan biosynthesis - Dermabacter vaginalis
KEGG pathway dva00515
Organism: Dermabacter vaginalis (Prokaryotes > Bacteria > Actinomycetota > Dermabacter)
Projected from a reference pathway through KEGG orthologs, so not all of it need apply to this organism.
Only part of this genome's gene assignments is listed here.
Class: Metabolism > Glycan biosynthesis and metabolism

Biosynthesis of mammalian O-mannosyl glycans is initiated by the transfer of mannose from mannose-P-Dol to serine or threonine residue, followed by extensions with N-acetylglucosamine (GlcNAc) and galactose (Gal) to generate core M1, M2 and M3 glycans. Core M1 and M2 glycans can then be further attached by fucose residues, sialic acid terminals and sulfatded glucuroinc acid terminals. Core M3 glycan is involved in the synthesis of alpha-dystroglycan, a heavily glycosylated protein found in muscle and brain tissues. Core M3 glycan contains a tandem repeat of ribitol 5-phosphate (Rbo5P) and -alpha3-GlcA-beta3-Xyl- repeating structures. Defects of genes encoding core glycans and modified core M3 glycans are associated with various congenital diseases, such as muscular dystrophies caused by reduced O-mannosylation of alpha-dystroglycan in skeletal muscles.

Reactions
* Dolichyl phosphate D-mannose + [Protein]-L-serine => (Man)1 (Ser/Thr)1. Dolichyl phosphate D-mannose + [Protein]-L-serine <=> Dolichyl phosphate + G13027 (R07620, EC 2.4.1.109). Catalysed by dolichyl-phosphate-mannose-protein mannosyltransferase: DAD186_08930.
